Lipoprotein biosynthesis (diacylglyceryl transfer) in Paraurantiacibacter namhicola

Class: Protein modification. Proteins placed by automatic annotation (unreviewed entries).

Member: phosphatidylglycerol--prolipoprotein diacylglyceryl transferase (EC 2.5.1.145). Genes: lgt (A6F65_00647, A0A1C7D679)
  L-cysteinyl-[prolipoprotein] + a 1,2-diacyl-sn-glycero-3-phospho-(1'-sn-glycerol) = an S-1,2-diacyl-sn-glyceryl-L-cysteinyl-[prolipoprotein] + sn-glycerol 1-phosphate + H(+) [RHEA:56712]
